Tricarboxylic acid cycle in Flavonifractor plautii 1_3_50AFAA

Class: Carbohydrate metabolism. Proteins placed by automatic annotation (unreviewed entries).

Sub-pathway: isocitrate from oxaloacetate
Step 1 of 2: citrate synthase (unknown stereospecificity) (EC 2.3.3.16); citrate (Si)-synthase (EC 2.3.3.1). Genes: HMPREF9460_03445 (A0A096B3Z8), HMPREF9460_00384 (A0A096BCM7)
  oxaloacetate + acetyl-CoA + H2O = citrate + CoA + H(+) [RHEA:16845]
